Organism: Homo sapiens
Evidence: text mining, prediction, high-throughput screens or automatic expansion of pathway diagrams; not curated as such by hand

Text-mined or predicted regulation:
1. Transcription factors without a cited paper, each regulates transcription of [this gene product]: CEBPA [JASPAR, PAZAR, DoRothEA confidence C]; CTCF, EGR1, FOS [PAZAR, DoRothEA confidence D]

Target: SLC17A1
Identifier: Q14916
Protein name: Sodium-dependent phosphate transport protein 1